Organism: Kangiella spongicola. Proteins placed by automatic annotation (unreviewed entries).

Sub-pathway: phenylpyruvate from prephenate
Step 1 of 1: prephenate dehydratase (EC 4.2.1.51); chorismate mutase (EC 5.4.99.5). Genes: DL796_11215 (A0A318D0W8)
  prephenate + H(+) = 3-phenylpyruvate + CO2 + H2O [RHEA:21648]
  chorismate = prephenate [RHEA:13897]

Pathway: L-phenylalanine biosynthesis (amino-acid biosynthesis) in Kangiella spongicola.
